Tricarboxylic acid cycle in Nocardioides jejuensis

Class: Carbohydrate metabolism. Proteins placed by automatic annotation (unreviewed entries).

Sub-pathway: (S)-malate from fumarate
Step 1 of 1: fumarate hydratase (EC 4.2.1.2). Genes: fumC (EPD65_09600, A0A4R1C316)
  (S)-malate = fumarate + H2O [RHEA:12460]

Sub-pathway: oxaloacetate from (S)-malate (quinone route)
Step 1 of 1: malate dehydrogenase (quinone) (EC 1.1.5.4). Genes: mqo (EPD65_09705, A0A4R1C0B5)
  (S)-malate + a quinone = a quinol + oxaloacetate [RHEA:46012]

Sub-pathway: isocitrate from oxaloacetate
Step 1 of 2: citrate synthase (unknown stereospecificity) (EC 2.3.3.16); citrate (Si)-synthase (EC 2.3.3.1). Genes: EPD65_15780 (A0A4R1BTS4)
  oxaloacetate + acetyl-CoA + H2O = citrate + CoA + H(+) [RHEA:16845]
Step 2 of 2: aconitate hydratase (EC 4.2.1.3). Genes: acnA (EPD65_02095, A0A4R1CIK7)
  citrate = D-threo-isocitrate [RHEA:10336]

Sub-pathway: succinyl-CoA from 2-oxoglutarate (dehydrogenase route)
Step 1 of 1: dihydrolipoyllysine-residue succinyltransferase (EC 2.3.1.61); oxoglutarate dehydrogenase (succinyl-transferring) (EC 1.2.4.2). Genes: EPD65_00870 (A0A4R1CLP8)
  N(6)-[(R)-dihydrolipoyl]-L-lysyl-[protein] + succinyl-CoA = N(6)-[(R)-S(8)-succinyldihydrolipoyl]-L-lysyl-[protein] + CoA [RHEA:15213]
  N(6)-[(R)-lipoyl]-L-lysyl-[protein] + 2-oxoglutarate + H(+) = N(6)-[(R)-S(8)-succinyldihydrolipoyl]-L-lysyl-[protein] + CO2 [RHEA:12188]

Sub-pathway: succinate from succinyl-CoA (ligase route)
Step 1 of 1: succinate--CoA ligase (ADP-forming) (EC 6.2.1.5); succinate--CoA ligase (GDP-forming) (EC 6.2.1.4). Genes: sucC (EPD65_09240, A0A4R1C3K2), sucD (EPD65_09245, A0A4R1C3L3)
  succinate + ATP + CoA = succinyl-CoA + ADP + phosphate [RHEA:17661]
  GTP + succinate + CoA = succinyl-CoA + GDP + phosphate [RHEA:22120]

Not placed at a step:
Other members. Genes: EPD65_03940 (A0A4V2NZU2)
